Organism: Medicago truncatula
Source: MapMan bin assignment (PLAZA 5.0)

Classical (18):
Medtr6g039690, Medtr2g009275, Medtr4g093835, Medtr4g093810, Medtr6g039370, Medtr4g459420, Medtr2g020370, Medtr2g094170, Medtr4g093790, Medtr6g039360, Medtr4g093825, Medtr1g088970, Medtr4g059520, Medtr3g049390, Medtr0902s0010, Medtr8g069283, Medtr8g069315, Medtr5g013285

Subgroup 2 (2):
Medtr4g095280, Medtr5g016250

Fasciclin-type (30):
Medtr1g009910, Medtr1g009940, Medtr1g009950, Medtr1g108470, Medtr2g017950, Medtr2g017960, Medtr2g017970, Medtr2g087810, Medtr2g089200, Medtr2g090765, Medtr2g093970, Medtr2g093980, Medtr2g093990, Medtr2g437700, Medtr3g460780, Medtr4g050170, Medtr4g053380, Medtr4g059720, Medtr4g059780, Medtr4g059790, Medtr4g059840, Medtr5g044170, Medtr5g098060, Medtr5g098420, Medtr7g075453,
Medtr7g101080, Medtr7g106760, Medtr8g087450, Medtr8g087460, Medtr8g087470

Xylogen-type (15):
Medtr1g071730, Medtr1g103450, Medtr1g103470, Medtr1g103490, Medtr2g008560, Medtr2g008580, Medtr3g079210, Medtr3g083760, Medtr5g006950, Medtr5g070360, Medtr6g084630, Medtr7g014880, Medtr7g095230, Medtr8g085560, Medtr8g446830

Glycosylation (8):
Medtr8g061960, Medtr1g012800, Medtr2g018770, Medtr5g009700, Medtr3g090600, Medtr4g107360, Medtr4g123090, Medtr5g037300

MapMan bin: Cell wall organisation > cell wall proteins > hydroxyproline-rich glycoprotein activities > arabinogalactan-protein activities
Identifier: 21.4.1.1
Parent bin: Cell wall organisation > cell wall proteins > hydroxyproline-rich glycoprotein activities
Child terms with annotated genes: Cell wall organisation > cell wall proteins > hydroxyproline-rich glycoprotein activities > arabinogalactan-protein activities > classical arabinogalactan protein (18); Cell wall organisation > cell wall proteins > hydroxyproline-rich glycoprotein activities > arabinogalactan-protein activities > lysine-rich arabinogalactan protein (2); Cell wall organisation > cell wall proteins > hydroxyproline-rich glycoprotein activities > arabinogalactan-protein activities > Fasciclin-type arabinogalactan protein (FLA) (30); Cell wall organisation > cell wall proteins > hydroxyproline-rich glycoprotein activities > arabinogalactan-protein activities > Xylogen-type arabinogalactan protein (XYP/XYLP) (15); Cell wall organisation > cell wall proteins > hydroxyproline-rich glycoprotein activities > arabinogalactan-protein activities > arabinogalactan protein glycosylation (8)
